Glycolysis / Gluconeogenesis in Italian clover phyllody phytoplasma str MA1
Subsystem of EMBL GEMs Italian clover phyllody phytoplasma str MA1, a genome-scale metabolic model of Italian clover phyllody phytoplasma str MA1. It holds 15 reactions and 11 genes.
The model file names no subsystems; reactions are grouped by the subsystem or pathway that their identifiers have in BiGG, VMH, KEGG or MetaCyc, so a group may be only a fragment of its pathway.

1. Enolase (ENO), EC 4.2.1.11
   D-Glycerate 2-phosphate <=> H2O + Phosphoenolpyruvate  (cytosol)
   Genes: WP_017192671.1

2. Pyruvate kinase (PYK), EC 2.7.1.40
   ADP + H+ + Phosphoenolpyruvate => ATP + Pyruvate  (cytosol)
   Genes: WP_017192673.1

3. Glucose 6 phosphate isomerase (G6PI3), EC 5.3.1.9
   Beta D glucose 6 phosphate <=> D-Fructose 6-phosphate  (cytosol)

4. Phosphofructokinase (PFK), EC 2.7.1.11
   ATP + D-Fructose 6-phosphate => ADP + D-Fructose 1,6-bisphosphate + H+  (cytosol)
   Genes: WP_017192807.1

5. Fructose-bisphosphate aldolase (FBA), EC 4.1.2.13
   D-Fructose 1,6-bisphosphate <=> Dihydroxyacetone phosphate + Glyceraldehyde 3-phosphate  (cytosol)
   Genes: WP_017192808.1

6. Triose-phosphate isomerase (TPI), EC 5.3.1.1
   Dihydroxyacetone phosphate <=> Glyceraldehyde 3-phosphate  (cytosol)
   Genes: WP_017193000.1

7. Glyceraldehyde-3-phosphate dehydrogenase (GAPD), EC 1.2.1.59
   Glyceraldehyde 3-phosphate + NAD+ + Phosphate <=> 3-Phospho-D-glyceroyl phosphate + H+ + NADH  (cytosol)
   Genes: WP_017192804.1

8. Phosphoglycerate kinase (PGK), EC 2.7.2.3
   3-Phospho-D-glycerate + ATP <=> 3-Phospho-D-glyceroyl phosphate + ADP  (cytosol)
   Genes: WP_017192805.1 or WP_017193000.1

9. Phosphofructokinase (ppi-dependent (PFK_ppi), EC 2.7.1.90
   D-Fructose 6-phosphate + Diphosphate => D-Fructose 1,6-bisphosphate + H+ + Phosphate  (cytosol)

10. Glucose-6-phosphate isomerase (PGI), EC 5.3.1.9
   D-Glucose 6-phosphate <=> D-Fructose 6-phosphate  (cytosol)
   Genes: WP_017192803.1

11. Glycine-cleavage complex (GCCc), EC 1.8.1.4
   NAD+ + Dihydrolipolprotein => H+ + NADH + Lipoylprotein  (cytosol)
   Genes: WP_017192677.1

12. Glycogen phosphorylase (GLCP)
   Glycogen + Phosphate => D-Glucose 1-phosphate  (cytosol)

13. Phosphoglycerate mutase (PGM), EC 5.4.2.12
   D-Glycerate 2-phosphate <=> 3-Phospho-D-glycerate  (cytosol)
   Genes: WP_017192672.1

14. Glucose-6-phosphate phosphatase (G6PP), EC 3.1.3.9
   D-Glucose 6-phosphate + H2O => D-Glucose + Phosphate  (cytosol)
   Genes: WP_017192889.1

15. Hexokinase (D-glucose:ATP) (HEX1), EC 2.7.1.2
   ATP + D-Glucose => ADP + D-Glucose 6-phosphate + H+  (cytosol)

Genes: WP_017192671.1, WP_017192808.1, WP_017192889.1, WP_017192804.1, WP_017192677.1, WP_017192807.1, WP_017192803.1, WP_017192805.1, WP_017193000.1, WP_017192672.1, WP_017192673.1